Selenocysteinyl-tRNA(Sec) biosynthesis in Enterovibrio nigricans DSM 22720

Class: Aminoacyl-tRNA biosynthesis. Proteins placed by automatic annotation (unreviewed entries).

Sub-pathway: L-seryl-tRNA(Sec) from L-serine and tRNA(Sec)
Step 1 of 1: serine--tRNA ligase (EC 6.1.1.11). Genes: serS (SAMN02745132_00826, A0A1T4U5R9)
  tRNA(Ser) + L-serine + ATP = L-seryl-tRNA(Ser) + AMP + diphosphate + H(+) [RHEA:12292]
  tRNA(Sec) + L-serine + ATP = L-seryl-tRNA(Sec) + AMP + diphosphate + H(+) [RHEA:42580]
